beta-Alanine metabolism - Colobus angolensis palliatus (Angola colobus)
KEGG pathway cang00410
Organism: Colobus angolensis palliatus (Angola colobus) (Eukaryotes > Animals > Mammals > Primates)
Genes are placed on KEGG's reference pathway by orthology. The organism may not use every step.
Class: Metabolism > Metabolism of other amino acids

[Pyrimidine degradation, uracil => beta-alanine, thymine => 3-aminoisobutanoate (module M00046, complete in this genome)]
1) Uracil <=> 5,6-Dihydrouracil. 5,6-Dihydrouracil + NADP+ <=> Uracil + NADPH + H+ (R00978, EC 1.3.1.2). Catalysed by dihydropyrimidine dehydrogenase (NADP+): DPYD (105524218).
2) 5,6-Dihydrouracil <=> 3-Ureidopropionate. 5,6-Dihydrouracil + H2O <=> 3-Ureidopropionate (R02269, EC 3.5.2.2). Catalysed by dihydropyrimidinase: DPYS (105503929).
3) 3-Ureidopropionate <=> beta-Alanine. 3-Ureidopropionate + H2O <=> beta-Alanine + CO2 + Ammonia (R00905, EC 3.5.1.6). Catalysed by beta-ureidopropionase: UPB1 (105500438).
4) New starting compound: Thymine => (R)-5,6-Dihydrothymine. (R)-5,6-Dihydrothymine + NADP+ <=> Thymine + NADPH + H+ (R01415, EC 1.3.1.2). Catalysed by dihydropyrimidine dehydrogenase (NADP+): DPYD.
5) (R)-5,6-Dihydrothymine => (R)-3-Ureidoisobutyrate. (R)-5,6-Dihydrothymine + H2O <=> (R)-3-Ureidoisobutyrate (R03055, EC 3.5.2.2). Catalysed by dihydropyrimidinase: DPYS.
6) (R)-3-Ureidoisobutyrate => (R)-3-Amino-2-methylpropanoate. (R)-3-Ureidoisobutyrate + H2O <=> (R)-3-Amino-2-methylpropanoate + CO2 + Ammonia (R04666, EC 3.5.1.6). Catalysed by beta-ureidopropionase: UPB1.

[Malonate semialdehyde pathway, propanoyl-CoA => acetyl-CoA (module M00013, partly present)]
1) Propanoyl-CoA <=> Propenoyl-CoA. Electron-transferring flavoprotein + Propanoyl-CoA <=> Reduced electron-transferring flavoprotein + Propenoyl-CoA (R04432, EC 1.3.8.1). Catalysed by butyryl-CoA dehydrogenase: ACADS (105516351). Alternatively: Propanoyl-CoA + Oxygen <=> Propenoyl-CoA + Hydrogen peroxide (R12356, EC 1.3.3.6). Catalysed by acyl-CoA oxidase: ACOX1 (105515974), ACOX3 (105507037).
2) Propenoyl-CoA <=> 3-Hydroxypropionyl-CoA. 3-Hydroxypropionyl-CoA <=> Propenoyl-CoA + H2O (R03045, EC 4.2.1.17). Catalysed by enoyl-CoA hydratase: ECHS1 (105511805); enoyl-CoA hydratase / 3-hydroxyacyl-CoA dehydrogenase / 3,2-trans-enoyl-CoA isomerase: EHHADH (105514476); enoyl-CoA hydratase / long-chain 3-hydroxyacyl-CoA dehydrogenase: HADHA (105517670).
3) 3-Hydroxypropionyl-CoA <=> 3-Hydroxypropanoate. 3-Hydroxypropanoate + CoA <=> 3-Hydroxypropionyl-CoA + H2O (R03158, EC 3.1.2.4). Catalysed by 3-hydroxyisobutyryl-CoA hydrolase: HIBCH (105507784).
4) 3-Hydroxypropanoate <=> 3-Oxopropanoate. Reaction R01608. No gene is listed for this step.
5) 3-Oxopropanoate => Acetyl-CoA. 3-Oxopropanoate + CoA + NAD+ <=> Acetyl-CoA + CO2 + NADH + H+ (R00705, EC 1.2.1.18, 1.2.1.27). Catalysed by malonate-semialdehyde dehydrogenase (acetylating) / methylmalonate-semialdehyde dehydrogenase: ALDH6A1 (105517169). Alternatively: 3-Oxopropanoate + CoA + NADP+ <=> Acetyl-CoA + CO2 + NADPH + H+ (R00706, EC 1.2.1.18). Catalysed by malonate-semialdehyde dehydrogenase (acetylating) / methylmalonate-semialdehyde dehydrogenase: ALDH6A1.

[Further reactions]
- beta-Alanine <=> 3-Oxopropanoate. beta-Alanine + 2-Oxoglutarate <=> 3-Oxopropanoate + L-Glutamate (R00908, EC 2.6.1.19). Catalysed by 4-aminobutyrate aminotransferase / (S)-3-amino-2-methylpropionate transaminase: ABAT (105525699).
- beta-Alanine <=> beta-Alanyl-L-lysine. ATP + L-Lysine + beta-Alanine <=> ADP + Orthophosphate + beta-Alanyl-L-lysine (R00910, EC 6.3.2.11). Catalysed by carnosine synthase: CARNS1 (105512324).
- beta-Alanine => beta-Alanyl-L-arginine. ATP + L-Arginine + beta-Alanine <=> ADP + Orthophosphate + beta-Alanyl-L-arginine (R00912, EC 6.3.2.11). Catalysed by carnosine synthase: CARNS1.
- beta-Alanine => Carnosine. ATP + L-Histidine + beta-Alanine <=> ADP + Orthophosphate + Carnosine (R01164, EC 6.3.2.11). Catalysed by carnosine synthase: CARNS1.
- Carnosine => beta-Alanine + L-Histidine. Carnosine + H2O <=> beta-Alanine + L-Histidine (R01166, EC 3.4.13.18, 3.4.13.20). Catalysed by beta-Ala-His dipeptidase: CNDP1 (105516658); cytosolic nonspecific dipeptidase: CNDP2 (105516657).
- beta-Alanine => beta-Alanyl-N(pi)-methyl-L-histidine. ATP + N(pi)-Methyl-L-histidine + beta-Alanine <=> ADP + Orthophosphate + beta-Alanyl-N(pi)-methyl-L-histidine (R03286, EC 6.3.2.11). Catalysed by carnosine synthase: CARNS1.
- beta-Alanyl-N(pi)-methyl-L-histidine => beta-Alanine. beta-Alanyl-N(pi)-methyl-L-histidine + H2O <=> beta-Alanine + N(pi)-Methyl-L-histidine (R03288, EC 3.4.13.20). Catalysed by beta-Ala-His dipeptidase: CNDP1.
- L-Aspartate => beta-Alanine. L-Aspartate <=> beta-Alanine + CO2 (R00489, EC 4.1.1.11, 4.1.1.15). Catalysed by glutamate decarboxylase: GAD2 (105527500), GAD1 (105514521); sulfinoalanine decarboxylase / aspartate 1-decarboxylase: CSAD (105503581), GADL1 (105525842).
- Spermine => Spermidine + 3-Aminopropanal. Spermine + Oxygen + H2O <=> Spermidine + 3-Aminopropanal + Hydrogen peroxide (R09076, EC 1.5.3.16). Catalysed by spermine oxidase: SMOX (105512723).
- 3-Aminopropanal => beta-Alanine. 3-Aminopropanal + NAD+ + H2O <=> beta-Alanine + NADH + H+ (R00904, EC 1.2.1.3, 1.2.1.5). Catalysed by aldehyde dehydrogenase (NAD+): ALDH2 (105507919), ALDH3A2 (105523481), ALDH1B1 (105509929); aldehyde dehydrogenase (NAD(P)+): ALDH3A1 (105523483), ALDH3B1 (105512075), ALDH3B2 (105512076); aldehyde dehydrogenase family 9 member A1: ALDH9A1 (105505518); aldehyde dehydrogenase family 7 member A1: ALDH7A1 (105511908), 105519793.
- 4-Aminobutyraldehyde => 4-Aminobutanoate. 4-Aminobutyraldehyde + NAD+ + H2O <=> 4-Aminobutanoate + NADH + H+ (R02549, EC 1.2.1.3). Catalysed by aldehyde dehydrogenase (NAD+): ALDH2, ALDH3A2, ALDH1B1; aldehyde dehydrogenase family 9 member A1: ALDH9A1; aldehyde dehydrogenase family 7 member A1: ALDH7A1, 105519793.
- 1,3-Diaminopropane => 3-Aminopropanal. 1,3-Diaminopropane + Oxygen + H2O <=> 3-Aminopropanal + Ammonia + Hydrogen peroxide (R03139, EC 1.4.3.21). Catalysed by primary-amine oxidase: 105502981, 105502982, AOC2 (105502984).

[Compounds on the reference map, across all species]
Acetyl-CoA; L-Aspartate; Malonyl-CoA; beta-Alanine; Propanoyl-CoA; Uracil; L-Histidine; 3-Oxopropanoate; Spermidine; 4-Aminobutanoate; Malonate; Carnosine; 5,6-Dihydrouracil; 4-Aminobutyraldehyde; Spermine; Propynoate; Pantothenate; Propenoyl-CoA; 1,3-Diaminopropane; 3-Hydroxypropanoate; N-Acetyl-beta-alanine; beta-Alanyl-N(pi)-methyl-L-histidine; beta-Alanyl-CoA; 3-Ureidopropionate; D-4'-Phosphopantothenate; Quinolinate; beta-Alanyl-L-arginine; beta-Alanyl-L-lysine; 3-Aminopropanal; 3-Hydroxypropionyl-CoA; beta-Nitropropanoate; 3-Aminopropiononitrile

[Modules complete in this genome]
- Pyrimidine degradation, uracil => beta-alanine, thymine => 3-aminoisobutanoate (M00046)

[Related pathways]
- Fatty acid biosynthesis; Pyrimidine metabolism; Alanine, aspartate and glutamate metabolism; Arginine and proline metabolism; Propanoate metabolism; Pantothenate and CoA biosynthesis
